L-glutamate biosynthesis IV

Organism: Solanum lycopersicum
Source: TomatoCyc table of 20230103 (computationally predicted pathway/genome database)

Steps:
1. L-glutamine + 2-oxoglutarate + NADH + H+ => 2 L-glutamate + NAD+ (EC 1.4.1.14; GLUTAMATE-SYNTHASE-NADH-RXN)
   enzyme: glutamate synthase, encoded by Solyc03g083440.4

Genes (1): Solyc03g083440

Identifier: GLUGLNSYN-PWY
Synonyms: L-glutamate biosynthesis from L-glutamine
Pathway class: L-glutamate Biosynthesis
Part of: ammonia assimilation cycle I
Linked pathways: L-glutamine -> L-glutamine biosynthesis I
Evidence in the reference record: author statement, computational

Summary (from the reference record of this pathway):
Glutamate synthase (glutamine-oxoglutarate aminotransferase, GOGAT) is an important enzyme involved in ammonia (nitrogen) assimilation. Arabidopsis, like many other plants, has both NADH-dependent and Ferredoxin-dependent GOGAT (Fd-GOGAT). The ferredoxin-dependent GOGAT is the predominant form found in Arabidopsis (glutamate biosynthesis V).
